Slc2a9
Organism: Mus musculus (translated from human by orthology)
Evidence: text mining, prediction, high-throughput screens or automatic expansion of pathway diagrams; not curated as such by hand
Identifier: Q3T9X0
Protein name: Solute carrier family 2, facilitated glucose transporter member 9

Text-mined or predicted regulation:
Transcription factors without a cited paper, each regulates transcription of Slc2a9: Atf3, Bhlhe22, Grhl2, Hnf4g, Nr2f6, Smad1, Znf750 [ReMap, DoRothEA confidence D]; Cebpa [PAZAR, ReMap, DoRothEA confidence B]; Ctcf, E2f1, Egr1, Ets1, Fos, Foxa1, Mitf, Prdm14, Runx1, Sox2, Stat1, Tfap2c [PAZAR, DoRothEA confidence D]; Hnf4a [ENCODE-proximal, PAZAR, ReMap, DoRothEA confidence B]; Jun [ENCODE-proximal]; Sox10 [JASPAR, ReMap, DoRothEA confidence C]